# Protein modification > lipidation > glycophosphatidylinositol (GPI) anchor addition > GPI pre-assembly > mannosyltransferase-I complex > alpha-1,4-mannosyltransferase component PIG-M

Organism: Solanum tuberosum
Source: MapMan bin assignment (PLAZA 5.0)

Genes assigned to this bin (1):
- LOC102581482 (GPI mannosyltransferase 1)

Identifier: 18.3.4.1.3.1
Parent bin: Protein modification > lipidation > glycophosphatidylinositol (GPI) anchor addition > GPI pre-assembly > mannosyltransferase-I complex
